Pentose phosphate pathway in Elizabethkingia anophelis NUHP1

Genome GCF_000495935.2 (Bacteroidota); 6 of 8 orthologous groups present.

- Zwf, Glucose-6-phosphate dehydrogenase (COG0364; EC 1.1.1.49): BD94_RS13280 (WP_009090503.1, 493 aa)
  D-glucose 6-phosphate + NADP(+) = 6-phospho-D-glucono-1,5-lactone + NADPH + H(+)
- Pgl, 6-phosphogluconolactonase (COG0363; EC 3.1.1.31): BD94_RS00160 (WP_024563831.1, 639 aa), BD94_RS13285 (WP_009090502.1, 236 aa)
  6-phospho-D-glucono-1,5-lactone + H2O = 6-phospho-D-gluconate + H(+)
- Gnd, 6-phosphogluconate dehydrogenase (COG0362; EC 1.1.1.44): BD94_RS13275 (WP_024565450.1, 472 aa)
  6-phospho-D-gluconate + NADP(+) = D-ribulose 5-phosphate + CO2 + NADPH
- Rpe, Ribulose-5-phosphate 3-epimerase (COG0036; EC 5.1.3.1): BD94_RS11170 (WP_024564186.1, 216 aa)
  D-ribulose 5-phosphate = D-xylulose 5-phosphate
- RpiB, Ribose 5-phosphate isomerase B (COG0698; EC 5.3.1.6): BD94_RS20065 (WP_024563858.1, 143 aa)
  aldehydo-D-ribose 5-phosphate = D-ribulose 5-phosphate
- TalB, Transaldolase (COG0176; EC 2.2.1.2): BD94_RS10830 (WP_009088636.1, 217 aa)
  D-sedoheptulose 7-phosphate + D-glyceraldehyde 3-phosphate = D-erythrose 4-phosphate + beta-D-fructose 6-phosphate
Not found in this genome: RpiA (COG0120), TktA (COG0021)
